L-arginine biosynthesis in Helicobacter acinonychis str. Sheeba

Class: Amino-acid biosynthesis. Proteins placed by automatic annotation (unreviewed entries).

Sub-pathway: carbamoyl phosphate from bicarbonate
Step 1 of 1: carbamoyl-phosphate synthase (glutamine-hydrolyzing) (EC 6.3.5.5); carbamoyl-phosphate synthase (ammonia) (EC 6.3.4.16). Genes: carB (Hac_0700, Q17XX3)
  hydrogencarbonate + L-glutamine + 2 ATP + H2O = carbamoyl phosphate + L-glutamate + 2 ADP + phosphate + 2 H(+) [RHEA:18633]
  hydrogencarbonate + NH4(+) + 2 ATP = carbamoyl phosphate + 2 ADP + phosphate + 2 H(+) [RHEA:18029]
